Organism: Helianthus annuus
Source: MapMan bin assignment (PLAZA 5.0)

Subgroup 1 (13):
HanXRQChr03g0076681, HanXRQChr14g0445601, HanXRQChr15g0470581, HanXRQChr15g0477811, HanXRQChr05g0142501, HanXRQChr17g0560801, HanXRQChr13g0408181, HanXRQChr03g0076761, HanXRQChr04g0104081, HanXRQChr17g0556631, HanXRQChr06g0166601, HanXRQChr17g0556611, HanXRQChr04g0108201

Activating E1 heterodimer (2):
HanXRQChr09g0273381, HanXRQChr16g0505381

E2 enzyme (6):
HanXRQChr09g0263251 HanXRQChr02g0058631 HanXRQChr12g0381831 HanXRQChr16g0529791 HanXRQChr15g0473631 HanXRQChr13g0409091

E3 ligase activities (6):
HanXRQChr01g0018241, HanXRQChr13g0404431, HanXRQChr10g0302511, HanXRQChr10g0291121, HanXRQChr08g0219601, HanXRQChr02g0055901

Chain-forming-ligase E4 enzyme (5):
HanXRQChr04g0120811, HanXRQChr06g0166221, HanXRQChr11g0344401, HanXRQChr13g0416081, HanXRQChr17g0533861

MapMan bin: Protein homeostasis > ubiquitin-proteasome system > ubiquitin-fold protein conjugation > SUMO conjugation (sumoylation)
Identifier: 19.2.2.2
Parent bin: Protein homeostasis > ubiquitin-proteasome system > ubiquitin-fold protein conjugation
Child terms with annotated genes: Protein homeostasis > ubiquitin-proteasome system > ubiquitin-fold protein conjugation > SUMO conjugation (sumoylation) > ubiquitin-fold protein (SUMO) (13); Protein homeostasis > ubiquitin-proteasome system > ubiquitin-fold protein conjugation > SUMO conjugation (sumoylation) > SUMO activating E1 heterodimer (2); Protein homeostasis > ubiquitin-proteasome system > ubiquitin-fold protein conjugation > SUMO conjugation (sumoylation) > SUMO conjugation E2 enzyme (SCE1) (6); Protein homeostasis > ubiquitin-proteasome system > ubiquitin-fold protein conjugation > SUMO conjugation (sumoylation) > SUMO E3 ligase activities (6); Protein homeostasis > ubiquitin-proteasome system > ubiquitin-fold protein conjugation > SUMO conjugation (sumoylation) > SUMO chain-forming-ligase E4 enzyme (PIAL) (5)
